Lyases: carbon-sulfur lyases (EC 4.4) in the metabolic network rhea_COXBU of Coxiella burnetii (strain RSA 493 / Nine Mile phase I)

- cysteine-S-conjugate beta-lyase: pyruvate + a thiol + NH4(+) <=> an S-substituted L-cysteine + H2O [generic compartment 1]. Genes: metC. EC 4.4.1.13
- cysteine-S-conjugate beta-lyase: L-homocysteine + pyruvate + NH4(+) <=> L,L-cystathionine + H2O [generic compartment 1]. Genes: metC. EC 4.4.1.13
